Cellulomonas sp. C5510

Carbohydrate-active enzymes of this genome, by CAZy family (locus or protein name [GenBank protein]).
Taxonomy ID: 2871170
Lineage: cellular organisms; Bacteria; Bacillati; Actinomycetota; Actinomycetes; Micrococcales; Cellulomonadaceae; Cellulomonas; unclassified Cellulomonas
Glycoside Hydrolases (GH) in 83 proteins; GlycosylTransferases (GT) in 52 proteins; Polysaccharide Lyases (PL) in 1 proteins; Carbohydrate Esterases (CE) in 4 proteins; Carbohydrate-Binding Modules (CBM) in 10 proteins

GH1 (7): K5O09_17375 [QZN85494.1]; K5O09_03760 [QZN86312.1]; K5O09_08825 [QZN87488.1]; K5O09_05000 [QZN86512.1]; K5O09_16370 [QZN85320.1]; K5O09_06215 [QZN87433.1]; K5O09_01365 [QZN85901.1]
GH2 (4): K5O09_16395 [QZN85325.1]; K5O09_03490 [QZN86272.1]; K5O09_08830 [QZN87178.1]; K5O09_17380 [QZN85495.1]
GH3 (7): K5O09_15390 [QZN85150.1]; K5O09_15375 [QZN87651.1]; K5O09_13115 [QZN84759.1]; K5O09_05640 [QZN87417.1]; K5O09_15380 [QZN87652.1]; K5O09_16170 [QZN85286.1]; K5O09_18175 (fragment) [QZN87715.1]
GH4 (1): K5O09_16160 [QZN85284.1]
GH10 (1): K5O09_09675 [QZN84172.1]
GH10+CBM22 (1): K5O09_12420 [QZN84637.1]
GH13 (12): K5O09_17385 [QZN85496.1]; K5O09_00560 [QZN85766.1]; K5O09_15165 [QZN85113.1]; K5O09_10600 (TreY) [QZN84328.1]; K5O09_05070 (TreS) [QZN87410.1]; K5O09_05075 [QZN87411.1]; K5O09_16625 (GtfA) [QZN87677.1]; K5O09_12155 [QZN84596.1]; K5O09_00200 [QZN85705.1]; K5O09_05220 [QZN86550.1]; K5O09_13540 [QZN84831.1]; K5O09_12130 [QZN84591.1]
GH15 (4): K5O09_02585 [QZN86109.1]; K5O09_09250 [QZN87250.1]; K5O09_17705 [QZN85550.1]; K5O09_03050 [QZN86193.1]
GH20 (1): K5O09_03630 [QZN86293.1]
GH23 (1): K5O09_14080 [QZN84922.1]
GH26 (1): K5O09_16255 [QZN85300.1]
GH31 (4): K5O09_17060 (YicI) [QZN85441.1]; K5O09_03055 [QZN86194.1]; K5O09_04995 (YicI) [QZN86511.1]; K5O09_03125 [QZN86207.1]
GH32 (1): K5O09_00745 [QZN85795.1]
GH35 (2): K5O09_12385 [QZN84632.1]; K5O09_03285 [QZN86235.1]
GH36 (1): K5O09_08845 [QZN87489.1]
GH38 (3): K5O09_17435 [QZN85504.1]; K5O09_17425 [QZN85502.1]; K5O09_14380 [QZN84975.1]
GH39 (1): K5O09_03320 [QZN86240.1]
GH42 (3): K5O09_17080 [QZN87686.1]; K5O09_16795 [QZN85397.1]; K5O09_08850 [QZN87490.1]
GH43 (1): K5O09_16640 [QZN85369.1]
GH43+CBM91 (1): K5O09_18170 [QZN85628.1]
GH51 (1): K5O09_01760 [QZN85968.1]
GH63 (1): K5O09_16800 [QZN85398.1]
GH65 (1): K5O09_04655 [QZN86452.1]
GH77 (1): K5O09_06375 (MalQ) [QZN86749.1]
GH84 (1): K5O09_17430 [QZN85503.1]
GH92 (1): K5O09_00575 [QZN85768.1]
GH94 (2): K5O09_17725 [QZN87703.1]; K5O09_01360 [QZN85900.1]
GH114 (1): K5O09_00245 [QZN87285.1]
GH127 (1): K5O09_16435 [QZN85332.1]
GH130 (1): K5O09_03525 [QZN86278.1]
GH170 (1): K5O09_13060 [QZN84751.1]
GH176 (1): K5O09_10730 [QZN84353.1]
GH184 (2): K5O09_04335 [QZN87391.1]; K5O09_18555 [QZN87795.1]
GH193 (1): K5O09_08380 [QZN87104.1]
GHnc (5): K5O09_17370 [QZN85493.1]; K5O09_03860 [QZN86325.1]; K5O09_08200 [QZN87071.1]; K5O09_07015 [QZN86853.1]; K5O09_17340 [QZN85489.1]
GT2 (15): K5O09_03935 [QZN86340.1]; K5O09_13710 [QZN84858.1]; K5O09_13310 [QZN84792.1]; K5O09_13285 [QZN87602.1]; K5O09_13155 [QZN84766.1]; K5O09_00940 [QZN87304.1]; K5O09_13270 [QZN84785.1]; K5O09_09860 [QZN87514.1]; K5O09_16250 [QZN85299.1]; K5O09_13205 [QZN84772.1]; K5O09_15365 [QZN85147.1]; K5O09_09560 [QZN87508.1]; K5O09_13295 [QZN84789.1]; K5O09_03855 (fragment) [QZN86324.1]; K5O09_03920 [QZN86337.1]
GT2+GT2 (1): K5O09_13230 [QZN84777.1]
GT2+GTnc (1): K5O09_13320 [QZN84794.1]
GT4 (21): K5O09_03835 [QZN86321.1]; K5O09_03815 [QZN86318.1]; K5O09_13720 [QZN84860.1]; K5O09_13300 [QZN84790.1]; K5O09_03875 [QZN86328.1]; K5O09_13305 [QZN84791.1]; K5O09_04870 [QZN86490.1]; K5O09_13340 [QZN84798.1]; K5O09_02375 (MshA) [QZN87342.1]; K5O09_11045 [QZN84411.1]; K5O09_13735 [QZN87615.1]; K5O09_00570 [QZN87295.1]; K5O09_03830 [QZN87371.1]; K5O09_03910 [QZN86335.1]; K5O09_03825 [QZN86320.1]; K5O09_13315 [QZN84793.1]; K5O09_10345 [QZN87525.1]; K5O09_13730 [QZN84862.1]; K5O09_10875 (GlgA) [QZN84380.1]; K5O09_13345 [QZN84799.1]; K5O09_03850 [QZN86323.1]
GT4+GT2 (1): K5O09_03845 [QZN87372.1]
GT20 (1): K5O09_02480 [QZN86091.1]
GT28 (1): K5O09_11360 (MurC) [QZN87547.1]
GT35 (1): K5O09_05080 (GlgP) [QZN86523.1]
GT39 (1): K5O09_03635 [QZN86294.1]
GT51 (3): K5O09_18310 [QZN85653.1]; K5O09_15755 [QZN85211.1]; K5O09_01090 [QZN85858.1]
GT119 (2): K5O09_11365 (FtsW) [QZN84462.1]; K5O09_00120 [QZN85692.1]
GTnc (2): K5O09_13165 [QZN84768.1]; K5O09_13200 [QZN87601.1]
PL8+CBM32+CBM32+CBM32 (1): K5O09_03535 [QZN87360.1]
CE4 (1): K5O09_03905 [QZN86334.1]
CE7 (1): K5O09_18165 [QZN85627.1]
CE9 (1): K5O09_04955 [QZN87408.1]
CE14 (1): K5O09_04135 (McA) [QZN87382.1]
CBM48+GH13 (4): K5O09_05060 (GlgB) [QZN86521.1]; K5O09_10595 (GlgX) [QZN84327.1]; K5O09_05085 (GlgX) [QZN86524.1]; K5O09_10605 (TreZ) [QZN84329.1]
CBM50 (1): K5O09_07960 [QZN87465.1]
CBM50+CBM50 (1): K5O09_14025 [QZN84912.1]
CBM50+CBM50+CBM50+GH23 (1): K5O09_08575 [QZN87137.1]